Target: Il18r1
Organism: Mus musculus (translated from human by orthology)
Evidence: text mining, prediction, high-throughput screens or automatic expansion of pathway diagrams; not curated as such by hand
Identifier: Q61098
Protein name: Interleukin-18 receptor 1

Text-mined or predicted regulation:
- Epas1 (Endothelial PAS domain-containing protein 1) induces transcription of Il18r1 [ExTRI; PMID 20644254]
- Gata3 (Trans-acting T-cell-specific transcription factor GATA-3) induces transcription of Il18r1 [ExTRI, PAZAR, DoRothEA confidence D; PMID 18714006]
- Spi1 (Transcription factor PU.1) induces transcription of Il18r1 [ExTRI, PAZAR, DoRothEA confidence D; PMID 20510871]
- Stat5a (Signal transducer and activator of transcription 5A) induces transcription of Il18r1 [ExTRI; PMID 16887981]
- Transcription factors without a cited paper, each regulates transcription of Il18r1: Ctcf, Egr1, Fos, Foxp1, Gata2, Stat1, Znf263 [PAZAR, DoRothEA confidence D]; Hmbox1, Nfkb2, Znf639 [ReMap, DoRothEA confidence D]; Hnf4a [HOCOMOCO, JASPAR, PAZAR, DoRothEA confidence C]; Tal1 [ARACNe-GTEx, PAZAR, DoRothEA confidence D]